Pathway: Cornified envelope formation - Notothenia coriiceps (black rockcod)
KEGG pathway ncc04382
Organism: Notothenia coriiceps (black rockcod) (Eukaryotes > Animals > Fishes > other Teleostei)
Genes are placed on KEGG's reference pathway by orthology. The organism may not use every step.
Class: Organismal Systems > Development and regeneration

[Interactions and regulation (reference wiring, genes placed by orthology)]
Ultra-long-chain omega-hydroxy fatty acid binds the complex of 104951482 [KRT2]/104956308 [KRT2]/104959359 [KRT2] + 104949493 [DSG2]/104955698 [DSG2]/104956970 [DSG2].

[Genes]
104942775: serine palmitoyltransferase 2-like [K00654; EC 2.3.1.50]
104967654: serine palmitoyltransferase 2-like [K00654; EC 2.3.1.50]
gba1 (104958846): glucosylceramidase [K01201; EC 3.2.1.45]
furinb (104944022): furin [K01349; EC 3.4.21.75]
104942481: calpain-1 catalytic subunit-like [K01367; EC 3.4.22.52]
capn1a (104966646): calpain-1 catalytic subunit-like [K01367; EC 3.4.22.52]
blmh (104964477): bleomycin hydrolase [K01372; EC 3.4.22.40]
hal (104963717): histidine ammonia-lyase [K01745; EC 4.3.1.3]
104965971: serine/threonine-protein phosphatase 2A 65 kDa regulatory subunit A beta isoform [K03456]
ppp2r2ba (104946885): serine/threonine-protein phosphatase 2A 55 kDa regulatory subunit B beta isoform isoform X1 [K04354]
ppp2r2d (104956644): serine/threonine-protein phosphatase 2A 55 kDa regulatory subunit B delta isoform [K04354]
ppp2r2ca (104957013): serine/threonine-protein phosphatase 2A 55 kDa regulatory subunit B beta isoform-like [K04354]
ppp2r2c (104961156): protein phosphatase 2, regulatory subunit B, gamma isoform X1 [K04354]
ppp2r2aa (104961741): serine/threonine-protein phosphatase 2A 55 kDa regulatory subunit B alpha isoform-like [K04354]
104947755: serine/threonine-protein phosphatase 2A catalytic subunit alpha isoform-like [K04382; EC 3.1.3.16]
104957031: serine/threonine-protein phosphatase 2A catalytic subunit alpha isoform [K04382; EC 3.1.3.16]
kdsr (104957656): 3-dehydrosphinganine reductase [K04708; EC 1.1.1.102]
abca12 (104965050): ATP-binding cassette, subfamily A (ABC1), member 12 [K05646]
tjp1a (104952246): tight junction protein ZO-1-like [K05701]
tjp1b (104960119): LOW QUALITY PROTEIN: tight junction protein ZO-1 [K05701]
104940783: claudin-11-like [K06087]
104940866: claudin-20-like [K06087]
cldn7b (104941271): claudin-7 [K06087]
cldn10a (104942176): claudin-10-like [K06087]
cldn10e (104942187): claudin-10-like [K06087]
cldn10d (104942197): claudin-10-like [K06087]
cldn7a (104942886): claudin-7-A [K06087]
cldni (104943986): claudin-4-like [K06087]
104944269: claudin-15-like [K06087]
104945655: claudin-6-like [K06087]
104946218: claudin-22-like [K06087]
cldn23l (104946793): claudin-23-like [K06087]
104947506: claudin-10-like isoform X1 [K06087]
cldn10l2 (104947507): claudin-10-like [K06087]
104947508: claudin-10-like isoform X1 [K06087]
cldn26 (104947832): putative claudin-24 [K06087]
104948916: putative claudin-24 [K06087]
104949956: claudin-10-like [K06087]
cldn20 (104950247): claudin-20 [K06087]
104950749: claudin-23-like [K06087]
104951216: claudin-4-like [K06087]
104951217: claudin-like protein ZF-A89 [K06087]
104951218: claudin-4-like [K06087]
104951219: claudin-4-like [K06087]
104951220: claudin-like protein ZF-A89 [K06087]
104951486: claudin-3-like [K06087]
cldn5a (104951614): claudin-5 [K06087]
104951772: claudin-4-like [K06087]
104951773: claudin-4-like [K06087]
104951774: claudin-4-like [K06087]
104952531: claudin-4-like [K06087]
cldne (104952532): claudin-4-like [K06087]
cldnf (104952533): claudin-4-like [K06087]
104952534: claudin-4-like [K06087]
104952535: claudin-4-like [K06087]
104952536: claudin-4-like [K06087]
104952538: claudin-4-like [K06087]
104953056: claudin-9-like [K06087]
104954195: claudin-9-like [K06087]
cldn11a (104955637): claudin-11-like [K06087]
104956035: claudin-14-like [K06087]
cldn19 (104957625): claudin-19 isoform X1 [K06087]
cldn35 (104957832): claudin-4-like [K06087]
cldn12 (104959146): claudin-12 [K06087]
cldnk (104960321): claudin-4-like [K06087]
104960963: claudin-1-like [K06087]
104961217: claudin-4-like [K06087]
104963021: claudin-3-like [K06087]
104963022: claudin-3-like [K06087]
104963023: claudin-4-like [K06087]
cldn8 (104963589): claudin-8 [K06087]
104963590: claudin-8-like [K06087]
104963591: claudin-4-like [K06087]
cldn15a (104964981): claudin-15 [K06087]
104965956: claudin-1-like [K06087]
104967001: claudin-18-like [K06087]
104967965: claudin-18-like isoform X1 [K06087]
oclna (104948062): occludin [K06088]
104957385: occludin-like [K06088]
104957781: occludin-like [K06088]
104966541: occludin-like [K06088]
104944130: collagen alpha-4(IV) chain-like [K06237]
col4a3 (104951518): collagen alpha-3(IV) chain [K06237]
104951520: collagen alpha-4(IV) chain-like [K06237]
col4a1 (104955105): collagen alpha-1(IV) chain [K06237]
col4a2 (104955107): collagen alpha-2(IV) chain [K06237]
lama3 (104957653): laminin, alpha 3/5 [K06240]
lamb3 (104944693): laminin, beta 3 [K06244]
104944359: integrin alpha-6-like [K06485]
itga6a (104948258): integrin alpha-6 [K06485]
104949493: desmoglein-2-like isoform X1 [K07597]
104955698: desmoglein-2-like [K07597]
104956970: uncharacterized protein LOC104956970 [K07597]
col17a1b (104956654): collagen type XVII alpha [K07603]
104946702: keratin, type I cytoskeletal 18-like [K07604]
104947299: keratin, type I cytoskeletal 13-like [K07604]
104947365: keratin, type I cytoskeletal 13-like [K07604]
104949572: keratin, type I cytoskeletal 18-like [K07604]
104949756: keratin, type I cytoskeletal 13-like [K07604]
104951871: keratin, type I cytoskeletal 18-like [K07604]
104952161: keratin, type I cytoskeletal 18-like [K07604]
104952162: keratin, type I cytoskeletal 18-like [K07604]
104960955: keratin, type I cytoskeletal 19-like [K07604]
krt99 (104962106): keratin, type I cytoskeletal 19-like [K07604]
104963760: keratin, type I cytoskeletal 13-like [K07604]
104964071: keratin, type I cytoskeletal 19-like isoform X1 [K07604]
104967838: keratin, type I cytoskeletal 18-like [K07604]
104951482: keratin, type II cytoskeletal cochleal-like [K07605]
104956308: intermediate filament protein ON3-like [K07605]
104959359: keratin, type II cytoskeletal 8-like [K07605]
st14a (104944245): suppressor of tumorigenicity 14 protein [K08670; EC 3.4.21.109]
st14 (104961400): suppressor of tumorigenicity 14 protein homolog [K08670; EC 3.4.21.109]
ephx2 (104958265): bifunctional epoxide hydrolase 2 [K08726; EC 3.3.2.10, 3.1.3.76]
slc27a1 (104952755): solute carrier family 27 (fatty acid transporter), member 1/4 [K08745; EC 6.2.1.-]
slc27a1a (104954246): solute carrier family 27 (fatty acid transporter), member 1/4 [K08745; EC 6.2.1.-]
slc27a4 (104968183): solute carrier family 27 (fatty acid transporter), member 1/4 [K08745; EC 6.2.1.-]
104963198: junction plakoglobin-like [K10056]
elovl4 (104949334): elongation of very long chain fatty acids protein 4 [K10249; EC 2.3.1.199]
104954092: elongation of very long chain fatty acids protein 4-like [K10249; EC 2.3.1.199]
104959623: elongation of very long chain fatty acids protein 7-like [K10249; EC 2.3.1.199]
104965520: elongation of very long chain fatty acids protein 4-like [K10249; EC 2.3.1.199]
104949487: desmoplakin-like isoform X1 [K10381]
dst (104947209): dystonin [K10382]
evpla (104944577): envoplakin [K10383]
104945494: LOW QUALITY PROTEIN: envoplakin-like [K10383]
ppl (104944789): periplakin [K10386]
104941337: plakophilin-1-like [K10387]
pkp1a (104941555): plakophilin-1 [K10387]
104943359: plectin-like isoform X1 [K10388]
pleca (104953255): plectin-like isoform X1 [K10388]
104951391: serine/threonine-protein phosphatase 2A regulatory subunit B'' subunit alpha-like [K11583]
ppp2r3b (104960515): serine/threonine-protein phosphatase 2A regulatory subunit B'' subunit beta [K11583]
ppp2r3c (104961421): serine/threonine-protein phosphatase 2A regulatory subunit B'' subunit gamma [K11583]
104961422: serine/threonine-protein phosphatase 2A regulatory subunit B'' subunit gamma-like [K11583]
ppp2r5c (104944298): serine/threonine-protein phosphatase 2A 56 kDa regulatory subunit gamma isoform isoform X1 [K11584]
ppp2r5b (104948195): serine/threonine-protein phosphatase 2A 56 kDa regulatory subunit beta isoform [K11584]
104955690: serine/threonine-protein phosphatase 2A 56 kDa regulatory subunit gamma isoform-like [K11584]
104956496: LOW QUALITY PROTEIN: serine/threonine-protein phosphatase 2A 56 kDa regulatory subunit epsilon isoform-like [K11584]
104961806: serine/threonine-protein phosphatase 2A 56 kDa regulatory subunit alpha isoform-like [K11584]
104955576: 1-acylglycerol-3-phosphate O-acyltransferase ABHD5-like [K13699; EC 2.3.1.51]
104956841: 1-acylglycerol-3-phosphate O-acyltransferase ABHD5-like [K13699; EC 2.3.1.51]
104964020: collagen type VII alpha [K16628]
104958191: non-lysosomal glucosylceramidase [K17108; EC 3.2.1.45]
s100a10a (104953684): protein S100-A1-like [K17274]
s100a10b (104962190): protein S100-A1-like [K17274]
b3gntl1 (104965473): LOW QUALITY PROTEIN: UDP-GlcNAc:betaGal beta-1,3-N-acetylglucosaminyltransferase-like protein 1 [K18684; EC 4.2.1.152, 5.4.4.7]
104962454: protein S100-A4 [K23761]
s100a11 (104945244): protein S100-A11/13 [K23765]
asprv1 (104960270): retroviral-like aspartic protease 1 [K24552; EC 3.4.23.-]
cers3b (104957244): very-long-chain ceramide synthase / ultra-long-chain ceramide synthase [K24622; EC 2.3.1.297, 2.3.1.298]
kaznb (104951538): kazrin-like isoform X1 [K28344]
104953339: kazrin-like isoform X1 [K28344]
pkp3 (104964503): plakophilin 3 [K28841]
104964593: plakophilin 3 [K28841]
